D-alanine biosynthesis in Marinicauda pacifica

Class: Amino-acid biosynthesis. Proteins placed by automatic annotation (unreviewed entries).

Sub-pathway: D-alanine from L-alanine
Step 1 of 1: alanine racemase (EC 5.1.1.1). Genes: alr (E5162_03440, A0A4S2HEV1)
  L-alanine = D-alanine [RHEA:20249]
